XMP biosynthesis via de novo pathway in Flavobacterium xanthum

Class: Purine metabolism. Proteins placed by automatic annotation (unreviewed entries).

Sub-pathway: XMP from IMP
Step 1 of 1: IMP dehydrogenase (EC 1.1.1.205). Genes: guaB (SAMN05443669_100415, A0A1M6YUY8)
  IMP + NAD(+) + H2O = XMP + NADH + H(+) [RHEA:11708]
